Terpenoid backbone biosynthesis - Asticcacaulis sp. ZE23SCel15
KEGG pathway asti00900
Organism: Asticcacaulis sp. ZE23SCel15 (Prokaryotes > Bacteria > Alphaproteobacteria > Asticcacaulis)
The steps and any description are KEGG's general ones. This genome's genes are matched to them by orthology.
Class: Metabolism > Metabolism of terpenoids and polyketides

C5 isoprenoid biosynthesis, non-mevalonate pathway (module M00096, partly present)
Step 1: D-Glyceraldehyde 3-phosphate + Pyruvate <=> 1-Deoxy-D-xylulose 5-phosphate. Pyruvate + D-Glyceraldehyde 3-phosphate <=> 1-Deoxy-D-xylulose 5-phosphate + CO2 (R05636, EC 2.2.1.7). Catalysed by 1-deoxy-D-xylulose-5-phosphate synthase: dxs (Q1W73_09495).
Step 2: 1-Deoxy-D-xylulose 5-phosphate => 2-C-Methyl-D-erythritol 4-phosphate. 2-C-Methyl-D-erythritol 4-phosphate + NADP+ <=> 1-Deoxy-D-xylulose 5-phosphate + NADPH + H+ (R05688, EC 1.1.1.267). Catalysed by 1-deoxy-D-xylulose-5-phosphate reductoisomerase: dxr (Q1W73_14035).
Step 3: 2-C-Methyl-D-erythritol 4-phosphate => 4-(Cytidine 5'-diphospho)-2-C-methyl-D-erythritol. 2-C-Methyl-D-erythritol 4-phosphate + CTP <=> 4-(Cytidine 5'-diphospho)-2-C-methyl-D-erythritol + Diphosphate (R05633, EC 2.7.7.60). Catalysed by 2-C-methyl-D-erythritol 4-phosphate cytidylyltransferase / 2-C-methyl-D-erythritol 2,4-cyclodiphosphate synthase: Q1W73_13315.
Step 4: 4-(Cytidine 5'-diphospho)-2-C-methyl-D-erythritol => 2-Phospho-4-(cytidine 5'-diphospho)-2-C-methyl-D-erythritol. 4-(Cytidine 5'-diphospho)-2-C-methyl-D-erythritol + ATP <=> 2-Phospho-4-(cytidine 5'-diphospho)-2-C-methyl-D-erythritol + ADP (R05634, EC 2.7.1.148). Catalysed by 4-diphosphocytidyl-2-C-methyl-D-erythritol kinase: Q1W73_14285.
Step 5: 2-Phospho-4-(cytidine 5'-diphospho)-2-C-methyl-D-erythritol => 2-C-Methyl-D-erythritol 2,4-cyclodiphosphate. 2-Phospho-4-(cytidine 5'-diphospho)-2-C-methyl-D-erythritol <=> 2-C-Methyl-D-erythritol 2,4-cyclodiphosphate + CMP (R05637, EC 4.6.1.12). Catalysed by 2-C-methyl-D-erythritol 4-phosphate cytidylyltransferase / 2-C-methyl-D-erythritol 2,4-cyclodiphosphate synthase: Q1W73_13315.
Step 6: 2-C-Methyl-D-erythritol 2,4-cyclodiphosphate => 1-Hydroxy-2-methyl-2-butenyl 4-diphosphate. 2-C-Methyl-D-erythritol 2,4-cyclodiphosphate + 2 Reduced ferredoxin <=> 1-Hydroxy-2-methyl-2-butenyl 4-diphosphate + H2O + 2 Oxidized ferredoxin (R08689, EC 1.17.7.1). Catalysed by (E)-4-hydroxy-3-methylbut-2-enyl-diphosphate synthase: ispG (Q1W73_07355). Alternatively: 1-Hydroxy-2-methyl-2-butenyl 4-diphosphate + H2O + Oxidized flavodoxin <=> 2-C-Methyl-D-erythritol 2,4-cyclodiphosphate + Reduced flavodoxin (R10859, EC 1.17.7.3). Catalysed by (E)-4-hydroxy-3-methylbut-2-enyl-diphosphate synthase: ispG.
Step 7: 1-Hydroxy-2-methyl-2-butenyl 4-diphosphate => Isopentenyl diphosphate. 1-Hydroxy-2-methyl-2-butenyl 4-diphosphate + 2 Reduced ferredoxin + 2 H+ <=> Isopentenyl diphosphate + 2 Oxidized ferredoxin + H2O (R05884, EC 1.17.7.4). Catalysed by 4-hydroxy-3-methylbut-2-en-1-yl diphosphate reductase: ispH (Q1W73_11410).
Step 8: Isopentenyl diphosphate <=> Dimethylallyl diphosphate. Reaction R01123. No gene is listed for this step.

C10-C20 isoprenoid biosynthesis, bacteria (module M00364, partly present)
Step 1: Dimethylallyl diphosphate + Isopentenyl diphosphate => Geranyl diphosphate. Dimethylallyl diphosphate + Isopentenyl diphosphate <=> Diphosphate + Geranyl diphosphate (R01658, EC 2.5.1.1). Catalysed by farnesyl diphosphate synthase: Q1W73_09490.
Step 2: Geranyl diphosphate + Isopentenyl diphosphate => trans,trans-Farnesyl diphosphate. Geranyl diphosphate + Isopentenyl diphosphate <=> Diphosphate + trans,trans-Farnesyl diphosphate (R02003, EC 2.5.1.10). Catalysed by farnesyl diphosphate synthase: Q1W73_09490.
Step 3: trans,trans-Farnesyl diphosphate + Isopentenyl diphosphate => Geranylgeranyl diphosphate. Reaction R02061. No gene is listed for this step.

Further reactions
Acetyl-CoA <=> Acetoacetyl-CoA. 2 Acetyl-CoA <=> CoA + Acetoacetyl-CoA (R00238, EC 2.3.1.9). Catalysed by acetyl-CoA C-acetyltransferase: Q1W73_09335, Q1W73_16330.
trans-Anhydromevalonate 5-phosphate => Isopentenyl phosphate. trans-Anhydromevalonate 5-phosphate <=> Isopentenyl phosphate + CO2 (R12895, EC 4.1.1.126). Catalysed by flavin prenyltransferase: Q1W73_00325.
1-Hydroxy-2-methyl-2-butenyl 4-diphosphate => Dimethylallyl diphosphate. Dimethylallyl diphosphate + 2 Oxidized ferredoxin + H2O <=> 1-Hydroxy-2-methyl-2-butenyl 4-diphosphate + 2 Reduced ferredoxin + 2 H+ (R08210, EC 1.17.7.4). Catalysed by 4-hydroxy-3-methylbut-2-en-1-yl diphosphate reductase: ispH.
trans,trans-Farnesyl diphosphate => di-trans,poly-cis-Undecaprenyl diphosphate. trans,trans-Farnesyl diphosphate + 8 Isopentenyl diphosphate <=> di-trans,poly-cis-Undecaprenyl diphosphate + 8 Diphosphate (R06447, EC 2.5.1.31). Catalysed by undecaprenyl diphosphate synthase: uppS (Q1W73_14045).
trans,trans-Farnesyl diphosphate => all-trans-Octaprenyl diphosphate. trans,trans-Farnesyl diphosphate + 5 Isopentenyl diphosphate <=> all-trans-Octaprenyl diphosphate + 5 Diphosphate (R09248, EC 2.5.1.90). Catalysed by octaprenyl-diphosphate synthase: Q1W73_09595.
